Organism: Cotesia typhae. Proteins placed by automatic annotation (unreviewed entries).

Sub-pathway: AMP from IMP
Step 1 of 2: adenylosuccinate synthase (EC 6.3.4.4). Genes: G9C98_003958 (A0A8J5R4Z8)
  IMP + L-aspartate + GTP = N(6)-(1,2-dicarboxyethyl)-AMP + GDP + phosphate + 2 H(+) [RHEA:15753]

Pathway: AMP biosynthesis via de novo pathway (purine metabolism) in Cotesia typhae.
